Gut microbiome atlas model msp_0634: genome-scale metabolic model of unclassified Flavonifractor (metagenomic species pangenome msp_0634)
An automatically built model of a metagenomic species pangenome from the Human Gut Microbiome Atlas. It has no gene rules.

The model has 1392 reactions, 1404 metabolites and 0 genes. Metabolites by compartment: cytosol 1264, boundary 139, extracellularC 1.
The model file names no subsystems; reactions are grouped by the subsystem or pathway that their identifiers have in BiGG, VMH, KEGG or MetaCyc, so a group may be only a fragment of its pathway.

Subsystems (reactions, genes):
- Reactions with no subsystem: 379, 0
- Transport: 150, 0
- Exchange and demand reactions: 130, 0
- Purine metabolism: 56, 0
- Pyrimidine metabolism: 46, 0
- Cysteine and methionine metabolism: 26, 0
- Fatty acid biosynthesis: 25, 0
- Porphyrin and chlorophyll metabolism: 23, 0
- Arginine and proline metabolism: 20, 0
- Metabolism of xenobiotics by cytochrome P450: 19, 0
- Glycine, serine and threonine metabolism: 18, 0
- Phenylalanine, tyrosine and tryptophan biosynthesis: 18, 0
- Aminoacyl-tRNA biosynthesis: 18, 0
- Glycolysis / Gluconeogenesis: 17, 0
- Alanine, aspartate and glutamate metabolism: 16, 0
- One carbon pool by folate: 16, 0
- Pentose phosphate pathway: 15, 0
- Terpenoid backbone biosynthesis: 15, 0
- Lysine biosynthesis: 14, 0
- Starch and sucrose metabolism: 13, 0
- Nicotinate and nicotinamide metabolism: 13, 0
- Galactose metabolism: 13, 0
- Amino sugar and nucleotide sugar metabolism: 12, 0
- Valine, leucine and isoleucine biosynthesis: 12, 0
- Pantothenate and CoA biosynthesis: 10, 0
- Riboflavin metabolism: 10, 0
- Glycerolipid metabolism: 10, 0
- Drug metabolism - other enzymes: 10, 0
- Thiamine metabolism: 9, 0
- Fatty Acid Degradation: 9, 0
- Pyruvate metabolism: 8, 0
- Glyoxylate and dicarboxylate metabolism: 8, 0
- Phenylalanine metabolism: 8, 0
- Glycerophospholipid metabolism: 8, 0
- Histidine metabolism: 8, 0
- Butanoate metabolism: 8, 0
- Peptidoglycan biosynthesis: 8, 0
- Vitamin B6 metabolism: 7, 0
- Pentose and glucuronate interconversions: 7, 0
- Folate biosynthesis: 7, 0
- Propanoate metabolism: 7, 0
- Cyanoamino acid metabolism: 7, 0
- Methane metabolism: 6, 0
- Fructose and mannose metabolism: 6, 0
- Selenocompound metabolism: 6, 0
- Benzoate degradation: 5, 0
- Sulfur metabolism: 5, 0
- Nitrogen metabolism: 5, 0
- Tryptophan metabolism: 5, 0
- Valine, leucine and isoleucine degradation: 5, 0
- Ascorbate and aldarate metabolism: 5, 0
- Lipopolysaccharide biosynthesis: 5, 0
- D-Glutamine and D-glutamate metabolism: 4, 0
- Streptomycin biosynthesis: 4, 0
- Citrate cycle (TCA cycle): 4, 0
- Ubiquinone and other terpenoid-quinone biosynthesis: 4, 0
- Taurine and hypotaurine metabolism: 3, 0
- Glutathione metabolism: 3, 0
- Carbon fixation in photosynthetic organisms: 3, 0
- Inositol phosphate metabolism: 3, 0
- Sphingolipid metabolism: 3, 0
- Aminobenzoate degradation: 3, 0
- Styrene degradation: 3, 0
- alpha-Linolenic acid metabolism: 3, 0
- Nitrotoluene degradation: 3, 0
- D-Alanine metabolism: 2, 0
- Synthesis and degradation of ketone bodies: 2, 0
- Lysine degradation: 2, 0
- Biotin metabolism: 2, 0
- Tyrosine metabolism: 2, 0
- L-idonate degradation: 2, 0
- Butirosin and neomycin biosynthesis: 2, 0
- Ether lipid metabolism: 2, 0
- (aminomethyl)phosphonate degradation: 1, 0
- pyruvate fermentation to acetate and lactate I: 1, 0
- glucose and glucose-1-phosphate degradation: 1, 0
- Carbon fixation pathways in prokaryotes: 1, 0
- superpathway of chorismate metabolism: 1, 0
- S-methyl-5-thio-alpha-D-ribose 1-phosphate degradation II: 1, 0
- beta-Alanine metabolism: 1, 0
- glycerol degradation V: 1, 0
- 4-hydroxyphenylacetate degradation: 1, 0
- sedoheptulose bisphosphate bypass: 1, 0
- Caprolactam degradation: 1, 0
- L-lysine biosynthesis I: 1, 0
- C5-Branched dibasic acid metabolism: 1, 0
- Tropane, piperidine and pyridine alkaloid biosynthesis: 1, 0
- superpathway of pentose and pentitol degradation: 1, 0
- L-cysteine degradation III: 1, 0
- superpathway of seleno-compound metabolism: 1, 0
- arachidonate metabolites biosynthesis: 1, 0
- Steroid hormone biosynthesis: 1, 0
- D-Arginine and D-ornithine metabolism: 1, 0
- Phenylpropanoid biosynthesis: 1, 0
- Polycyclic aromatic hydrocarbon degradation: 1, 0
- Chlorocyclohexane and chlorobenzene degradation: 1, 0
- poly(ribitol phosphate) wall teichoic acid biosynthesis I (B. subtilis): 1, 0
- acetyl-CoA fermentation to butanoate II: 1, 0
- Biosynthesis of ansamycins: 1, 0
- oxalate degradation II: 1, 0
- long-chain fatty acid activation: 1, 0
- Glycosphingolipid biosynthesis - ganglio series: 1, 0
- Penicillin and cephalosporin biosynthesis: 1, 0
- UREA CYCLE: 1, 0
- vancomycin resistance I: 1, 0
- Biosynthesis of unsaturated fatty acids: 1, 0
- enterobacterial common antigen biosynthesis: 1, 0
- superpathway of cytosolic glycolysis (plants), pyruvate dehydrogenase and TCA cycle: 1, 0
- superpathway of branched chain amino acid biosynthesis: 1, 0
- spermine and spermidine degradation I: 1, 0
- superpathway of phospholipid biosynthesis I (bacteria): 1, 0
- Arachidonic acid metabolism: 1, 0
- Drug metabolism - cytochrome P450: 1, 0
- Retinol metabolism: 1, 0
- Fluorobenzoate degradation: 1, 0
- Phosphonate and phosphinate metabolism: 1, 0
- sulfide oxidation III (persulfide dioxygenase): 1, 0
- ketogluconate metabolism: 1, 0
- ATP biosynthesis: 1, 0
- L-leucine degradation I: 1, 0

Biomass reaction Biomass_Bacteria: 54.613 H2O + 59.98 ATP + 0.001787 NAD + 4.5e-05 NADH + 0.000335 NADPH + 0.000112 NADP + 0.000168 CoA + 0.01128 NH3 + 0.000223 FAD + 0.000223 Pyridoxal phosphate + 0.000223 S-Adenosyl-L-methionine + 0.000279 Acetyl-CoA + 0.2557 L-Glutamate + 0.000223 Heme + 0.003008 Mn2+ + 0.5953 Glycine + 0.003008 Zn2+ + 0.4991 L-Alanine + 0.2091 GTP + 0.3334 L-Lysine + 0.2342 L-Aspartate + 0.000223 GSH + 0.00376 Sulfate + 0.2874 L-Arginine + 0.1298 CTP + 0.2557 L-Glutamine + 0.2097 L-Serine + 0.000223 TPP + 0.003008 Cu2+ + 0.1493 L-Methionine + 0.1401 UTP + 0.004512 Ca2+ + 0.05523 L-Tryptophan + 0.18 L-Phenylalanine + 0.134 L-Tyrosine + 3.1e-05 Malonyl-CoA + 9.8e-05 Succinyl-CoA + 0.08899 L-Cysteine + 0.000223 Tetrahydrofolate + 0.004512 Cl- + 0.4378 L-Leucine + 0.02481 dATP + 0.03327 Putrescine + 0.0921 L-Histidine + 0.000223 5-10-Methylenetetrahydrofolate + 0.2148 L-Proline + 0.2342 L-Asparagine + 0.003008 Co2+ + 0.4119 L-Valine + 0.2465 L-Threonine + 0.000223 10-Formyltetrahydrofolate + 0.000223 Chorismate + 0.000223 Riboflavin + 0.02561 dGTP + 0.007519 Mg + 0.006744 Spermidine + 0.2823 L-Isoleucine + 0.000223 5-Methyltetrahydrofolate + 0.02561 dCTP + 0.02481 TTP + 0.000223 Siroheme + 5.5e-05 Bactoprenyl diphosphate + 0.006767 Fe2+ + 0.006767 fe3 + 0.001345 two linked disacharide tripeptide murein units (uncrosslinked, middle of chain) + 0.000605 two disacharide linked murein units, tripeptide crosslinked tetrapeptide (A2pm->D-ala) (middle of chain) + 0.005381 two linked disacharide tetrapeptide murein units (uncrosslinked, middle of chain) + 0.005448 two disacharide linked murein units, tetrapeptide corsslinked tetrapeptide (A2pm->D-ala) (middle of chain) + 0.000673 three disacharide linked murein units (tetrapeptide crosslinked tetrapeptide (A2pm->D-ala) & tetrapeptide corsslinked tetrapeptide (A2pm->D-ala)) (middle of chain) => 59.81 ADP + 58.8062 Phosphate + 0.7498 PPi + 59.81 H+ + Biomass